A KEGG organism pathway
Organism: Halobacillus salinarum (Prokaryotes > Bacteria > Bacilli > Halobacillus)
The steps and any description are KEGG's general ones. This genome's genes are matched to them by orthology.
Only part of this genome's gene assignments is listed here.

## Genes
  icd (MUN89_09780): NADP-dependent isocitrate dehydrogenase [K00031; EC 1.1.1.42]
  MUN89_13335: hydroxymethylglutaryl-CoA lyase [K01640; EC 4.1.3.4]
  MUN89_09960: AMP-binding protein [K01897; EC 6.2.1.3]
  MUN89_16430: fatty acid--CoA ligase family protein [K01897; EC 6.2.1.3]
  MUN89_19985: catalase [K03781; EC 1.11.1.6]
  MUN89_10940: superoxide dismutase [K04564; EC 1.15.1.1]
  MUN89_09175: superoxide dismutase family protein [K04565; EC 1.15.1.1]
  MUN89_12565: superoxide dismutase family protein [K04565; EC 1.15.1.1]
  MUN89_19500: superoxide dismutase family protein [K04565; EC 1.15.1.1]

The pathway described above: Peroxisome - Halobacillus salinarum
KEGG pathway hsan04146
Class: Cellular Processes > Transport and catabolism

Peroxisomes are essential organelles that play a key role in redox signalling and lipid homeostasis. They contribute to many crucial metabolic processes such as fatty acid oxidation, biosynthesis of ether lipids and free radical detoxification. The biogenesis of peroxisomes starts with the early peroxins PEX3, PEX16 and PEX19 and proceeds via several steps. The import of membrane proteins into peroxisomes needs PEX19 for recognition, targeting and insertion via docking at PEX3. Matrix proteins in the cytosol are recognized by peroxisomal targeting signals (PTS) and transported to the docking complex at the peroxisomal membrane. Peroxisomes' deficiencies lead to severe and often fatal inherited peroxisomal disorders (PD). PDs are usually classified in two groups. The first group is disorders of peroxisome biogenesis which include Zellweger syndrome, and the second group is single peroxisomal enzyme deficiencies.
